Vradi07g07480 targets
Vigna radiata, PlantRegMap

Method: promoter motif matches that lie in conserved elements or pass the FunTFBS conservation filter

Targets with a functional binding site (FunTFBS) (33):
Vradi0051s00440, Vradi0133s00180, Vradi0165s00080, Vradi0259s00140, Vradi0275s00010, Vradi02g01670, Vradi02g02950, Vradi02g08640, Vradi0348s00020, Vradi0351s00030, Vradi0398s00010, Vradi03g00930, Vradi04g00080, Vradi04g10680, Vradi04g11380, Vradi04g11410, Vradi0518s00010, Vradi05g04150, Vradi06g00900, Vradi06g06370, Vradi07g09190, Vradi07g09710, Vradi07g15990, Vradi07g22380, Vradi07g25900,
Vradi07g29060, Vradi08g00010, Vradi09g03960, Vradi09g04630, Vradi09g09600, Vradi11g06530, Vradi11g06540, Vradi11g08770

Targets with a motif in a conserved element (157):
Vradi0007s00760, Vradi0007s01020, Vradi0007s01660, Vradi0095s00160, Vradi0100s00080, Vradi0133s00110, Vradi0134s00380, Vradi0146s00090, Vradi0153s00170, Vradi0158s00610, Vradi0161s00080, Vradi0161s00340, Vradi0171s00310, Vradi0183s00030, Vradi0184s00250, Vradi01g05050, Vradi01g05330, Vradi01g06180, Vradi01g07180, Vradi01g08390, Vradi01g10840, Vradi01g11590, Vradi01g12190, Vradi0216s00040, Vradi0222s00020,
Vradi0228s00120, Vradi0246s00400, Vradi02g01060, Vradi02g02870, Vradi02g05850, Vradi02g05980, Vradi02g06940, Vradi02g07500, Vradi02g08270, Vradi02g08710, Vradi02g09920, Vradi02g10080, Vradi02g10710, Vradi02g11960, Vradi02g12480, Vradi02g13300, Vradi02g14140, Vradi0303s00140, Vradi0305s00100, Vradi0321s00060, Vradi03g00060, Vradi03g00950, Vradi03g02810, Vradi03g03800, Vradi03g04060,
Vradi03g04720, Vradi03g05210, Vradi03g05550, Vradi03g06880, Vradi03g07230, Vradi03g07690, Vradi03g10300, Vradi0414s00020, Vradi04g00430, Vradi04g04700, Vradi04g05320, Vradi04g06210, Vradi04g06780, Vradi04g08390, Vradi04g10830, Vradi04g11570, Vradi0576s00010, Vradi05g01430, Vradi05g02880, Vradi05g03040, Vradi05g05010, Vradi05g05080, Vradi05g05150, Vradi05g05850, Vradi05g06110,
Vradi05g07320, Vradi05g08860, Vradi05g10390, Vradi05g11080, Vradi05g14090, Vradi05g14200, Vradi05g18190, Vradi05g20070, Vradi05g20350, Vradi05g20520, Vradi05g21360, Vradi06g02280, Vradi06g02740, Vradi06g04740, Vradi06g04770, Vradi06g05910, Vradi06g10390, Vradi06g14360, Vradi06g14370, Vradi06g16450, Vradi07g01880, Vradi07g02160, Vradi07g04910, Vradi07g06120, Vradi07g07340,
Vradi07g07750, Vradi07g08740, Vradi07g11450, Vradi07g12820, Vradi07g17000, Vradi07g17120, Vradi07g19020, Vradi07g22240, Vradi07g22650, Vradi07g26090, Vradi07g26430, Vradi07g27710, Vradi07g28460, Vradi07g28720, Vradi07g29520, Vradi08g01410, Vradi08g02760, Vradi08g04950, Vradi08g05970, Vradi08g11810, Vradi08g12840, Vradi08g14420, Vradi08g16870, Vradi08g19690, Vradi08g20440,
Vradi08g20660, Vradi08g21470, Vradi08g23450, Vradi09g00380, Vradi09g03650, Vradi09g04850, Vradi09g05080, Vradi09g05930, Vradi09g07170, Vradi09g07760, Vradi09g08280, Vradi10g02900, Vradi10g03060, Vradi10g03400, Vradi10g04030, Vradi10g05230, Vradi10g05550, Vradi10g07270, Vradi10g07790, Vradi10g09240, Vradi10g10000, Vradi10g10290, Vradi10g10410, Vradi11g00360, Vradi11g00940,
Vradi11g01840, Vradi11g02640, Vradi11g03420, Vradi11g04950, Vradi11g06340, Vradi11g07090, Vradi11g10320
